L-methionine biosynthesis via de novo pathway in Clavispora lusitaniae ATCC 42720

Class: Amino-acid biosynthesis. Proteins placed by automatic annotation (unreviewed entries).

Sub-pathway: L-homoserine from L-aspartate
Step 2 of 3: aspartate-semialdehyde dehydrogenase (EC 1.2.1.11). Genes: CLUG_00137 (C4XW14)
  L-aspartate 4-semialdehyde + phosphate + NADP(+) = 4-phospho-L-aspartate + NADPH + H(+) [RHEA:24284]
Step 3 of 3: homoserine dehydrogenase (EC 1.1.1.3). Genes: CLUG_01603 (C4Y071)
  L-homoserine + NADP(+) = L-aspartate 4-semialdehyde + NADPH + H(+) [RHEA:15761]

Not placed at a step:
Other members. Genes: CLUG_00395 (C4XWS2)
